Pathway: Selenocompound metabolism - Hahella chejuensis
KEGG pathway hch00450
Organism: Hahella chejuensis (Prokaryotes > Bacteria > other Gammaproteobacteria > Hahella)
Derived from the reference map by orthology, which does not show that the pathway is active here.
Class: Metabolism > Metabolism of other amino acids

Reactions:
  L-Selenocysteine => L-Alanine + Hydrogen selenide. L-Selenocysteine + Reduced acceptor <=> Hydrogen selenide + L-Alanine + Acceptor (R03599, EC 4.4.1.16). Catalysed by cysteine desulfurase / selenocysteine lyase: csdB (HCH_01412).
  Hydrogen selenide => Selenophosphoric acid. ATP + Hydrogen selenide + H2O <=> AMP + Selenophosphoric acid + Orthophosphate (R03595, EC 2.7.9.3). Catalysed by selenide, water dikinase: selD (HCH_00239).
  Selenate => Adenylyl selenate. ATP + Selenate <=> Diphosphate + Adenylyl selenate (R04929, EC 2.7.7.4). Catalysed by sulfate adenylyltransferase subunit 1: HCH_05344; sulfate adenylyltransferase subunit 2: HCH_05342.
  Selenohomocysteine => L-Selenomethionine. Selenohomocysteine + 5-Methyltetrahydropteroyltri-L-glutamate <=> L-Selenomethionine + Tetrahydropteroyltri-L-glutamate (R09365, EC 2.1.1.13, 2.1.1.14). Catalysed by 5-methyltetrahydrofolate--homocysteine methyltransferase: metH (HCH_02542); 5-methyltetrahydropteroyltriglutamate--homocysteine methyltransferase: metE (HCH_01174).
  L-Selenomethionine => Selenomethionyl-tRNA(Met). ATP + L-Selenomethionine + tRNA(Met) <=> AMP + Diphosphate + Selenomethionyl-tRNA(Met) (R04773, EC 6.1.1.10). Catalysed by methionyl-tRNA synthetase: metG (HCH_01897).
  Selenite => Hydrogen selenide. Hydrogen selenide + 3 NADP+ + 3 H2O <=> Selenite + 3 NADPH + 5 H+ (R03596, EC 1.8.1.9). Catalysed by thioredoxin reductase (NADPH): trxB1 (HCH_02344).
  Methylselenic acid => Methaneselenol. 2 NADPH + 2 H+ + Methylselenic acid <=> 2 NADP+ + 2 H2O + Methaneselenol (R09372, EC 1.8.1.9). Catalysed by thioredoxin reductase (NADPH): trxB1.
